UMP biosynthesis via salvage pathway in Achromobacter arsenitoxydans SY8

Class: Pyrimidine metabolism. Proteins placed by automatic annotation (unreviewed entries).

Sub-pathway: UMP from uracil
Step 1 of 1: uracil phosphoribosyltransferase (EC 2.4.2.9). Genes: upp (KYC_13552, H0F7G4)
  UMP + diphosphate = 5-phospho-alpha-D-ribose 1-diphosphate + uracil [RHEA:13017]
